Lysine biosynthesis in Pelagerythrobacter marensis KCTC 22370

Genome GCF_001028625.1 (Alphaproteobacteria); 10 of 12 orthologous groups present.

- MetL1, Aspartate kinase (COG0527; EC 2.7.2.4): AM2010_RS09915 (WP_047806918.1, 426 aa)
- Asd, Aspartate-semialdehyde dehydrogenase (COG0136; EC 1.2.1.11): AM2010_RS03225 (WP_047805851.1, 341 aa)
- DapA, 4-hydroxy-tetrahydrodipicolinate synthase (COG0329; EC 4.3.3.7): AM2010_RS06050 (WP_047807750.1, 293 aa)
- DapB, 4-hydroxy-tetrahydrodipicolinate reductase (COG0289; EC 1.17.1.8): AM2010_RS00025 (WP_047805345.1, 251 aa)
- DapD, Tetrahydrodipicolinate N-succinyltransferase (COG2171; EC 2.3.1.117): AM2010_RS00945 (WP_047805490.1, 273 aa)
- AbgB, N-acetyldiaminopimelate deacetylase (COG1473; EC 3.5.1.47): AM2010_RS05240 (WP_236699413.1, 434 aa), AM2010_RS10490 (WP_047807016.1, 477 aa), AM2010_RS11660 (WP_047807209.1, 404 aa)
- DapF, Diaminopimelate epimerase (COG0253; EC 5.1.1.7): AM2010_RS03795 (WP_047805944.1, 269 aa)
- LysA, Diaminopimelate decarboxylase (COG0019; EC 4.1.1.20): AM2010_RS03955 (WP_047805969.1, 392 aa), AM2010_RS03965 (WP_047805971.1, 400 aa), AM2010_RS06305 (WP_047806342.1, 419 aa), AM2010_RS06775 (WP_047806424.1, 413 aa)
- LysX, LysW-2-aminoadipate ligase (COG0189; EC 6.3.2.43): AM2010_RS03255 (WP_047805856.1, 301 aa), AM2010_RS04515 (WP_047807693.1, 318 aa), AM2010_RS08695 (WP_047806736.1, 295 aa)
- Saccharopine reductase, EC 1.5.1.10 (COG1748): AM2010_RS03950 (WP_047805968.1, 403 aa)
Not found in this genome: ARO8 (COG1167), Lys2b (COG3320)
